EMBL GEMs Desulfuromonas acetoxidans DSM 684: Transport, Outer Membrane
Organism: Desulfuromonas acetoxidans DSM 684
24 reactions and 14 genes.
The model file names no subsystems; reactions are grouped by the subsystem or pathway that their identifiers have in BiGG, VMH, KEGG or MetaCyc, so a group may be only a fragment of its pathway.

- 3,4-Dihydroxybenzoate [extracellular space] <-> 3,4-Dihydroxybenzoate [periplasm]. 3,4DHBZt2, no gene assigned.
- 3-Methylbutanoic acid [extracellular space] <-> 3-Methylbutanoic acid [periplasm]. 3-methylbutanoic acid transport via diffusion (extracellular to periplasm), encoded by WP_005999091.1 or WP_006000290.1.
- 4-Hydroxybenzoate [extracellular space] <-> 4-Hydroxybenzoate [periplasm]. 4-Hydroxybenzoate transport (extracellular), encoded by WP_005999091.1 or WP_006000290.1.
- Butanol [extracellular space] <-> Butanol [periplasm]. Butanol transport via diffusion (extracellular to periplasm), encoded by WP_005999091.1 or WP_006000290.1.
- Benzoate [extracellular space] <-> Benzoate [periplasm]. Benzoate transport via diffusion (extracellular to periplasm), encoded by WP_005999091.1 or WP_006000290.1.
- Dodecanoate (n-C12:0) [extracellular space] -> Dodecanoate (n-C12:0) [periplasm]. Fatty acid (dodecanoate) transport via facilitated irreversible diffusion (extracellular to periplasm), encoded by WP_081449975.1.
- Guanine [extracellular space] <-> Guanine [periplasm]. Guanine transport via diffusion (extracellular to periplasm), encoded by WP_005999091.1 or WP_006000290.1.
- Hexadecanoate (n-C16:0) [extracellular space] -> Hexadecanoate (n-C16:0) [periplasm]. Hexadecanoate transport via facilitated irreversible diffusion (extracellular to periplasm), encoded by WP_081449975.1.
- Hexadecenoate (n-C16:1) [extracellular space] -> Hexadecenoate (n-C16:1) [periplasm]. Hexadecenoate transport via facilitated irreversible diffusion (extracellular to periplasm), encoded by WP_081449975.1.
- KDO(2)-lipid IV(A) [periplasm] -> KDO(2)-lipid IV(A) [extracellular space]. KDO(2)-lipid IV A transport via vector (periplasm to extracellular), no gene assigned.
- Nitrogen [extracellular space] <-> Nitrogen [periplasm]. Nitrogen exchange, diffusion (extra-organism to periplasm), encoded by WP_005999091.1 or WP_006000290.1.
- Octadecanoate (n-C18:0) [extracellular space] -> Octadecanoate (n-C18:0) [periplasm]. Octadecanoate transport via facilitated irreversible diffusion (extracellular to periplasm), encoded by WP_081449975.1.
- Octadecenoate (n-C18:1) [extracellular space] -> Octadecenoate (n-C18:1) [periplasm]. Octadecenoate (n-C18:1) transport via facilitated irreversible diffusion (extracellular to periplasm), encoded by WP_081449975.1.
- Oxalate [extracellular space] <-> Oxalate [periplasm]. Oxalate:Formate antiporter (extracellular to periplasm), encoded by WP_005999091.1 or WP_006000290.1.
- Protoheme [periplasm] -> Protoheme [extracellular space]. Protoheme transport irreversible out via diffusion (periplasm to extracellular), no gene assigned.
- 1-Propanol [extracellular space] <-> 1-Propanol [periplasm]. Propanol transport via diffusion (extracellular to periplasm), encoded by WP_005999091.1 or WP_006000290.1.
- H+ [periplasm] + Salmochelin-S4-Fe-III [extracellular space] -> H+ [cytosol] + Salmochelin-S4-Fe-III [periplasm]. Salmochelin S4 Fe III transport via ton system extracellular, encoded by (WP_005998617.1 and WP_005999881.1 and WP_006000508.1 and WP_006003086.1) or (WP_005999881.1 and WP_006000508.1 and WP_006003086.1 and WP_040367712.1).
- Toluene [extracellular space] <-> Toluene [periplasm]. Toluene  outer membrane porin transport, encoded by WP_005999091.1 or WP_006000138.1 or WP_006000290.1.
- Tetradecanoate (n-C14:0) [extracellular space] -> Tetradecanoate (n-C14:0) [periplasm]. Tetradecanoate transport via facilitated irreversible diffusion (extracellular to periplasm), encoded by WP_081449975.1.
- Tetradecenoate (n-C14:1) [extracellular space] -> Tetradecenoate (n-C14:1) [periplasm]. Tetradecenoate transport via facilitated irreversible diffusion (extracellular to periplasm), encoded by WP_081449975.1.
- Novobiocin [extracellular space] <-> Novobiocin [periplasm]. Novobiocin transport via diffusion (extracellular to periplasm), spontaneous (no gene).
- H+ [periplasm] + Novobiocin [periplasm] -> H+ [cytosol] + Novobiocin [extracellular space]. Novobiocin transport via TolC system, encoded by (WP_006000682.1 and WP_006000985.1 and WP_006000988.1) or (WP_006000985.1 and WP_006000988.1 and WP_006002063.1) or (WP_006000985.1 and WP_006000988.1 and WP_050770048.1).
- Rifampin [extracellular space] <-> Rifampin [periplasm]. Rifampin transport via diffusion (extracellular to periplasm), spontaneous (no gene).
- H+ [periplasm] + Rifampin [periplasm] -> H+ [cytosol] + Rifampin [extracellular space]. Rifampin transport via TolC system, encoded by (WP_006000682.1 and WP_006000985.1 and WP_006000988.1) or (WP_006000985.1 and WP_006000988.1 and WP_006002063.1) or (WP_006000985.1 and WP_006000988.1 and WP_050770048.1).